Proteasomal Pup-dependent pathway in Mycobacterium timonense

Class: Protein degradation. Proteins placed by automatic annotation (unreviewed entries).

Other members. Genes: prcA (MTIM_15770, A0A7I9Z481), pup (MTIM_15750, A0A7I9Z489), pafA (MTIM_15780, A0A7I9Z495), MTIM_15740 (A0A7I9Z4B1), prcB (MTIM_15760, A0A7I9Z4P8)
